Integrated stress response (ISR) signaling pathway - Allofrancisella frigidaquae
KEGG pathway afri04156
Organism: Allofrancisella frigidaquae (Prokaryotes > Bacteria > other Gammaproteobacteria > Allofrancisella)
Genes are placed on KEGG's reference pathway by orthology. The organism may not use every step.
Only part of this genome's gene assignments is listed here.
Class: Cellular Processes > Cell growth and death

## Genes
dnaK (E3E15_05935): molecular chaperone DnaK [K04043]
groL (E3E15_01130): chaperonin GroEL [K04077; EC 5.6.1.7]
htpG (E3E15_06830): molecular chaperone HtpG [K04079]
